UDP-alpha-D-xylose biosynthesis in Mucilaginibacter conchicola

Class: Nucleotide-sugar biosynthesis. Proteins placed by automatic annotation (unreviewed entries).

Other members. Genes: D0C36_09825 (A0A372NR70)
